# Vesicle trafficking > exocytic trafficking > secretory vesicle trafficking > ECHIDNA-YIP trafficking complex

Organism: Malus domestica
Source: MapMan bin assignment (PLAZA 5.0)

Vesicle trafficking > exocytic trafficking > secretory vesicle trafficking > ECHIDNA-YIP trafficking complex > component ECHIDNA (2):
- MD01G1039100
- MD15G1312600

Vesicle trafficking > exocytic trafficking > secretory vesicle trafficking > ECHIDNA-YIP trafficking complex > component YIP4 (2):
MD13G1256000 MD13G1256300

Vesicle trafficking > exocytic trafficking > secretory vesicle trafficking > ECHIDNA-YIP trafficking complex > component YIP5 (2):
MD04G1206000, MD12G1220100

Identifier: 22.5.3.2
Parent bin: Vesicle trafficking > exocytic trafficking > secretory vesicle trafficking
Child terms with annotated genes: Vesicle trafficking > exocytic trafficking > secretory vesicle trafficking > ECHIDNA-YIP trafficking complex > component ECHIDNA (2); Vesicle trafficking > exocytic trafficking > secretory vesicle trafficking > ECHIDNA-YIP trafficking complex > component YIP4 (2); Vesicle trafficking > exocytic trafficking > secretory vesicle trafficking > ECHIDNA-YIP trafficking complex > component YIP5 (2)
